MapMan bin: Phytohormone action > auxin > biosynthesis > indole-3-pyruvic acid (IPyA) pathway > flavin-dependent monooxygenase (YUCCA)
Species: Trochodendron aralioides
Database: MapMan bin assignment (PLAZA 5.0)
Identifier: 11.2.1.1.2
Parent bin: Phytohormone action > auxin > biosynthesis > indole-3-pyruvic acid (IPyA) pathway

Genes assigned to this bin (18):
- TAR365G0835
- TAR626G1220
- TAR381G1419
- TAR626G0525
- TAR633G2744
- TAR383G0804
- TAR625G0560
- TAR625G0721
- TAR365G0046
- TAR362G1127
- TAR624G0403
- TAR636G2551
- TAR375G0569
- TAR383G0694
- TAR381G1027
- TAR365G0387
- TAR383G0118
- TAR625G0580
